L-valine degradation in Durio zibethinus

Class: Amino-acid degradation. Proteins placed by automatic annotation (unreviewed entries).

Member: 3-hydroxyisobutyrate dehydrogenase (EC 1.1.1.31). Genes: LOC111275382 (A0A6P5WKK7)
  3-hydroxy-2-methylpropanoate + NAD(+) = 2-methyl-3-oxopropanoate + NADH + H(+) [RHEA:17681]
